IMP biosynthesis via salvage pathway in Pseudobacter ginsenosidimutans

Class: Purine metabolism. Proteins placed by automatic annotation (unreviewed entries).

Sub-pathway: IMP from hypoxanthine
Step 1 of 1: hypoxanthine phosphoribosyltransferase (EC 2.4.2.8). Genes: EV199_4409 (A0A4Q7MV72)
  IMP + diphosphate = hypoxanthine + 5-phospho-alpha-D-ribose 1-diphosphate [RHEA:17973]
  GMP + diphosphate = guanine + 5-phospho-alpha-D-ribose 1-diphosphate [RHEA:25424]
